One subsystem of AGORA2 Leuconostoc pseudomesenteroides ERR2221296, a genome-scale metabolic model of Leuconostoc pseudomesenteroides ERR2221296, version 2.01: 11 reactions and 7 genes.
Reactions are grouped by the subsystem they have in other AGORA2 strains.

- ATP + NAD+ => ADP + H+ + NADP+ in the cytoplasm. NAD Kinase (EC 2.7.1.23), encoded by ERR2221296.contigs.RAST.CDS.2179. Rhea 18632; KEGG R00104; MetaNetX MNXR101882.
- dTTP + NAD+ => dTDP + H+ + NADP+ in the cytoplasm. NAD kinase (dTTP) (EC 2.7.1.23), encoded by ERR2221296.contigs.RAST.CDS.2179. MetaNetX MNXR94325.
- ATP + Deamino-NAD+ + Ammonium => AMP + H+ + NAD+ + Diphosphate in the cytoplasm. NAD synthase (nh3) (EC 6.3.1.5, 6.3.5.1), encoded by ERR2221296.contigs.RAST.CDS.511. Rhea 21191; KEGG R00189; MetaNetX MNXR101897.
- H+ + Nicotinate + 5-Phospho-alpha-D-ribose 1-diphosphate => Nicotinate D-ribonucleotide + Diphosphate in the cytoplasm. NAPRTase (EC 2.4.2.11), encoded by ERR2221296.contigs.RAST.CDS.512. MetaNetX MNXR101910.
- ATP + H+ + Nicotinate D-ribonucleotide => Deamino-NAD+ + Diphosphate in the cytoplasm. Nicotinate-Nucleotide Adenylyltransferase (EC 2.7.7.1, 2.7.7.18), encoded by ERR2221296.contigs.RAST.CDS.1784. Rhea 22863; KEGG R03005; MetaNetX MNXR101978.
- 5,6-Dimethylbenzimidazole + Nicotinate D-ribonucleotide => N1-(5-Phospho-alpha-D-ribosyl)-5,6-dimethylbenzimidazole + H+ + Nicotinate in the cytoplasm. Nicotinate-nucleotide dimethylbenzimidazole phosphoribosyltransferase (EC 2.4.2.21), no gene assigned. MetaNetX MNXR3837.
- H+ + Nicotinate + alpha-D-Ribose 1-phosphate <=> Nicotinate D-ribonucleoside + phosphate in the cytoplasm. nucleotide phosphatase (EC 2.4.2.1), encoded by ERR2221296.contigs.RAST.CDS.1703. MetaNetX MNXR3856.
- ATP + H+ + NMN => NAD+ + Diphosphate in the cytoplasm. nicotinamide-nucleotide adenylyltransferase (EC 2.7.7.1, 2.7.7.18), encoded by ERR2221296.contigs.RAST.CDS.1163. Rhea 21363; KEGG R00137; MetaNetX MNXR95841.
- ADP + H+ + NMN => ATP + N-Ribosylnicotinamide in the cytoplasm. NMN phosphatase (EC 3.1.3.2), encoded by ERR2221296.contigs.RAST.CDS.1163. MetaNetX MNXR4644.
- phosphate + N-Ribosylnicotinamide <=> H+ + Nicotinamide + alpha-D-Ribose 1-phosphate in the cytoplasm. Purine-Nucleoside Phosphorylase (EC 2.4.2.-, 2.4.2.1), encoded by ERR2221296.contigs.RAST.CDS.1703. KEGG R02294; MetaNetX MNXR103048.
- H+ + Nicotinamide + 5-Phospho-alpha-D-ribose 1-diphosphate => NMN + Diphosphate in the cytoplasm. Nicotinamide Ribotide (NMN) Synthetase (EC 2.4.2.12), encoded by ERR2221296.contigs.RAST.CDS.2155. Rhea 16152; KEGG R01271; MetaNetX MNXR101911.

Genes: ERR2221296.contigs.RAST.CDS.2179, ERR2221296.contigs.RAST.CDS.511, ERR2221296.contigs.RAST.CDS.512, ERR2221296.contigs.RAST.CDS.1163, ERR2221296.contigs.RAST.CDS.2155, ERR2221296.contigs.RAST.CDS.1784, ERR2221296.contigs.RAST.CDS.1703

Subsystem: NAD metabolism